EMBL GEMs Paenibacillus curdlanolyticus YK9: Transport, Inner Membrane
Organism: Paenibacillus curdlanolyticus YK9
104 reactions and 37 genes.
The model file names no subsystems; reactions are grouped by the subsystem or pathway that their identifiers have in BiGG, VMH, KEGG or MetaCyc, so a group may be only a fragment of its pathway.

1. 1,2 diacylglycerol transport via flipping (periplasm to cytoplasm, n-C12:0) (12DGR120tipp)
   1,2-Diacyl-sn-glycerol (didodecanoyl, n-C12:0) [periplasm] → 1,2-Diacyl-sn-glycerol (didodecanoyl, n-C12:0) [cytosol]

2. 1,2 diacylglycerol transport via flipping (periplasm to cytoplasm, n-C14:1) (12DGR141tipp)
   1,2-Diacyl-sn-glycerol (ditetradec-7-enoyl, n-C14:1) [periplasm] → 1,2-Diacyl-sn-glycerol (ditetradec-7-enoyl, n-C14:1) [cytosol]

3. 1,2 diacylglycerol transport via flipping (periplasm to cytoplasm, n-C16:0) (12DGR160tipp)
   1,2-Diacyl-sn-glycerol (dihexadecanoyl, n-C16:0) [periplasm] → 1,2-Diacyl-sn-glycerol (dihexadecanoyl, n-C16:0) [cytosol]

4. 1,2 diacylglycerol transport via flipping (periplasm to cytoplasm, n-C16:1) (12DGR161tipp)
   1,2-Diacyl-sn-glycerol (dihexadec-9-enoyl, n-C16:1) [periplasm] → 1,2-Diacyl-sn-glycerol (dihexadec-9-enoyl, n-C16:1) [cytosol]

5. 1,2 diacylglycerol transport via flipping (periplasm to cytoplasm, n-C18:0) (12DGR180tipp)
   1,2-Diacyl-sn-glycerol (dioctadecanoyl, n-C18:0) [periplasm] → 1,2-Diacyl-sn-glycerol (dioctadecanoyl, n-C18:0) [cytosol]

6. 1,2 diacylglycerol transport via flipping (periplasm to cytoplasm, n-C18:1) (12DGR181tipp)
   1,2-Diacyl-sn-glycerol (dioctadec-11-enoyl, n-C18:1) [periplasm] → 1,2-Diacyl-sn-glycerol (dioctadec-11-enoyl, n-C18:1) [cytosol]

7. 1,4-alpha-D-glucan transport via ABC system (periplasm) (14GLUCANabcpp)
   ATP [cytosol] + H2O [cytosol] + 1,4-alpha-D-glucan [periplasm] → 1,4-alpha-D-glucan [cytosol] + ADP [cytosol] + H+ [cytosol] + Phosphate [cytosol]

8. 2-Acyl-sn-glycero-3-phosphatidate (n-C14:0) transporter via facilitated diffusion (periplasm) (2AGPA140tipp)
   2-tetradecanoyl-sn-glycerol 3-phosphate [periplasm] → 2-tetradecanoyl-sn-glycerol 3-phosphate [cytosol]
   Genes: WP_006037809.1

9. 2-Acyl-sn-glycero-3-phosphatidate (n-C18:1) transporter via facilitated diffusion (periplasm) (2AGPA181tipp)
   2-octadec-11-enoyl-sn-glycerol 3-phosphate [periplasm] → 2-octadec-11-enoyl-sn-glycerol 3-phosphate [cytosol]
   Genes: WP_006037809.1

10. 2-Acyl-sn-glycero-3-phosphoethanolamine (n-C12:0) transporter via facilitated diffusion (periplasm) (2AGPE120tipp)
   2-Acyl-sn-glycero-3-phosphoethanolamine (n-C12:0) [periplasm] → 2-Acyl-sn-glycero-3-phosphoethanolamine (n-C12:0) [cytosol]
   Genes: WP_006037809.1

11. 2-Acyl-sn-glycero-3-phosphoethanolamine (n-C14:0) transporter via facilitated diffusion (periplasm) (2AGPE140tipp)
   2-Acyl-sn-glycero-3-phosphoethanolamine (n-C14:0) [periplasm] → 2-Acyl-sn-glycero-3-phosphoethanolamine (n-C14:0) [cytosol]
   Genes: WP_006037809.1

12. 2-Acyl-sn-glycero-3-phosphoethanolamine (n-C14:1) transporter via facilitated diffusion (periplasm) (2AGPE141tipp)
   2-Acyl-sn-glycero-3-phosphoethanolamine (n-C14:1) [periplasm] → 2-Acyl-sn-glycero-3-phosphoethanolamine (n-C14:1) [cytosol]
   Genes: WP_006037809.1

13. 2-Acyl-sn-glycero-3-phosphoethanolamine (n-C16:0) transporter via facilitated diffusion (periplasm) (2AGPE160tipp)
   2-Acyl-sn-glycero-3-phosphoethanolamine (n-C16:0) [periplasm] → 2-Acyl-sn-glycero-3-phosphoethanolamine (n-C16:0) [cytosol]
   Genes: WP_006037809.1

14. 2-Acyl-sn-glycero-3-phosphoethanolamine (n-C16:1) transporter via facilitated diffusion (periplasm) (2AGPE161tipp)
   2-Acyl-sn-glycero-3-phosphoethanolamine (n-C16:1) [periplasm] → 2-Acyl-sn-glycero-3-phosphoethanolamine (n-C16:1) [cytosol]
   Genes: WP_006037809.1

15. 2-Acyl-sn-glycero-3-phosphoethanolamine (n-C18:0) transporter via facilitated diffusion (periplasm) (2AGPE180tipp)
   2-Acyl-sn-glycero-3-phosphoethanolamine (n-C18:0) [periplasm] → 2-Acyl-sn-glycero-3-phosphoethanolamine (n-C18:0) [cytosol]
   Genes: WP_006037809.1

16. 2-Acyl-sn-glycero-3-phosphoethanolamine (n-C18:1) transporter via facilitated diffusion (periplasm) (2AGPE181tipp)
   2-Acyl-sn-glycero-3-phosphoethanolamine (n-C18:1) [periplasm] → 2-Acyl-sn-glycero-3-phosphoethanolamine (n-C18:1) [cytosol]
   Genes: WP_006037809.1

17. 2-Acyl-sn-glycero-3-phosphoglycerol (n-C12:0) transporter via facilitated diffusion (periplasm) (2AGPG120tipp)
   2-Acyl-sn-glycero-3-phosphoglycerol (n-C12:0) [periplasm] → 2-Acyl-sn-glycero-3-phosphoglycerol (n-C12:0) [cytosol]
   Genes: WP_006037809.1

18. 2-Acyl-sn-glycero-3-phosphoglycerol (n-C14:0) transporter via facilitated diffusion (periplasm) (2AGPG140tipp)
   2-Acyl-sn-glycero-3-phosphoglycerol (n-C14:0) [periplasm] → 2-Acyl-sn-glycero-3-phosphoglycerol (n-C14:0) [cytosol]
   Genes: WP_006037809.1

19. 2-Acyl-sn-glycero-3-phosphoglycerol (n-C14:1) transporter via facilitated diffusion (periplasm) (2AGPG141tipp)
   2-Acyl-sn-glycero-3-phosphoglycerol (n-C14:1) [periplasm] → 2-Acyl-sn-glycero-3-phosphoglycerol (n-C14:1) [cytosol]
   Genes: WP_006037809.1

20. 2-Acyl-sn-glycero-3-phosphoglycerol (n-C16:0) transporter via facilitated diffusion (periplasm) (2AGPG160tipp)
   2-Acyl-sn-glycero-3-phosphoglycerol (n-C16:0) [periplasm] → 2-Acyl-sn-glycero-3-phosphoglycerol (n-C16:0) [cytosol]
   Genes: WP_006037809.1

21. 2-Acyl-sn-glycero-3-phosphoglycerol (n-C16:1) transporter via facilitated diffusion (periplasm) (2AGPG161tipp)
   2-Acyl-sn-glycero-3-phosphoglycerol (n-C16:1) [periplasm] → 2-Acyl-sn-glycero-3-phosphoglycerol (n-C16:1) [cytosol]
   Genes: WP_006037809.1

22. 2-Acyl-sn-glycero-3-phosphoglycerol (n-C18:0) transporter via facilitated diffusion (periplasm) (2AGPG180tipp)
   2-Acyl-sn-glycero-3-phosphoglycerol (n-C18:0) [periplasm] → 2-Acyl-sn-glycero-3-phosphoglycerol (n-C18:0) [cytosol]
   Genes: WP_006037809.1

23. 2-Acyl-sn-glycero-3-phosphoglycerol (n-C18:1) transporter via facilitated diffusion (periplasm) (2AGPG181tipp)
   2-Acyl-sn-glycero-3-phosphoglycerol (n-C18:1) [periplasm] → 2-Acyl-sn-glycero-3-phosphoglycerol (n-C18:1) [cytosol]
   Genes: WP_006037809.1

24. 2DHGLCNkt tpp (2DHGLCNkt_tpp)
   H+ [periplasm] + 2-Dehydro-D-gluconate [periplasm] → H+ [cytosol] + 2-Dehydro-D-gluconate [cytosol]
   Genes: WP_006037980.1

25. 3OXOADPt LPAREN pp RPAREN (3OXOADPt_pp)
   H+ [periplasm] + 3-Oxoadipate [periplasm] ⇌ H+ [cytosol] + 3-Oxoadipate [cytosol]

26. 4 hydroxyphenylacetate transport in via proton symport periplasm (4HOXPACt2pp)
   H+ [periplasm] + 4-Hydroxyphenylacetate [periplasm] → H+ [cytosol] + 4-Hydroxyphenylacetate [cytosol]
   Genes: WP_006036111.1

27. N-Acetyl-D-glucosamine transport via PEP:Pyr PTS  (periplasm) (ACGAptspp)
   Phosphoenolpyruvate [cytosol] + N-Acetyl-D-glucosamine [periplasm] → N-Acetyl-D-glucosamine 6-phosphate [cytosol] + Pyruvate [cytosol]
   Genes: (WP_006036431.1 and WP_006039595.1) or (WP_006036431.1 and WP_006036432.1 and WP_006039595.1)

28. Adenine transport via proton symport (reversible) (periplasm) (ADEt2rpp)
   Adenine [periplasm] + H+ [periplasm] ⇌ Adenine [cytosol] + H+ [cytosol]
   Genes: WP_006038667.1

29. D-alanyl-D-alanine (DalaDala) transport via ABC system (periplasm) (ALAALAabcpp)
   ATP [cytosol] + H2O [cytosol] + D-Alanyl-D-alanine [periplasm] → ADP [cytosol] + D-Alanyl-D-alanine [cytosol] + H+ [cytosol] + Phosphate [cytosol]

30. Butanesulfonate transport via ABC system (periplasm) (BUTSO3abcpp)
   ATP [cytosol] + H2O [cytosol] + Butanesulfonate [periplasm] → ADP [cytosol] + Butanesulfonate [cytosol] + H+ [cytosol] + Phosphate [cytosol]
   Genes: (WP_006036470.1 and WP_006037465.1 and WP_040710986.1) or (WP_006036470.1 and WP_006038866.1 and WP_040710986.1)

31. Butyrate transport via proton symport, reversible (periplasm) (BUTt2rpp)
   Butyrate (n-C4:0) [periplasm] + H+ [periplasm] ⇌ Butyrate (n-C4:0) [cytosol] + H+ [cytosol]

32. Cellobiose transport via PEPPyr PTS (CELBpts)
   Phosphoenolpyruvate [cytosol] + Cellobiose [extracellular space] → Pyruvate [cytosol] + 6pgg c [cytosol]

33. CO2 transporter via diffusion (periplasm) (CO2tpp)
   CO2 [periplasm] ⇌ CO2 [cytosol]
   Genes: none (spontaneous)

34. Chromate transport via ABC system (periplasm) (CRO4abcpp)
   ATP [cytosol] + H2O [cytosol] + Chromate [periplasm] → ADP [cytosol] + H+ [cytosol] + Phosphate [cytosol] + Chromate [cytosol]
   Genes: WP_006037350.1 and WP_006038934.1 and WP_006038935.1 and WP_006038936.1

35. D-alanine transport in via proton symport (periplasm) (DALAt2pp)
   D-Alanine [periplasm] + H+ [periplasm] → D-Alanine [cytosol] + H+ [cytosol]

36. Ethanesulfonate transport via ABC system (periplasm) (ETHSO3abcpp)
   ATP [cytosol] + H2O [cytosol] + Ethanesulfonate [periplasm] → ADP [cytosol] + Ethanesulfonate [cytosol] + H+ [cytosol] + Phosphate [cytosol]
   Genes: (WP_006036467.1 and WP_006036470.1 and WP_040710986.1) or (WP_006036470.1 and WP_006037465.1 and WP_040710986.1) or (WP_006036470.1 and WP_006038866.1 and WP_040710986.1)

37. Ethanol reversible transport via diffusion (periplasm) (ETOHtrpp)
   Ethanol [periplasm] ⇌ Ethanol [cytosol]
   Genes: none (spontaneous)

38. Fatty-acid--CoA ligase (isovalerate transport via vectoral Co-A coupling) (FACOAL50It2pp)
   ATP [cytosol] + CoA [cytosol] + H+ [periplasm] + 3-Methylbutanoic acid [periplasm] → AMP [cytosol] + H+ [cytosol] + Diphosphate [cytosol] + Isovaleryl-CoA [cytosol]

39. D-fructose transport via PEP:Pyr PTS (periplasm) (FRUptspp)
   Phosphoenolpyruvate [cytosol] + D-Fructose [periplasm] → D-Fructose 1-phosphate [cytosol] + Pyruvate [cytosol]

40. D-galactose transport in via proton symport (periplasm) (GALt2pp)
   D-Galactose [periplasm] + H+ [periplasm] → D-Galactose [cytosol] + H+ [cytosol]
   Genes: WP_006038082.1

41. D-galacturonate transport via proton symport, reversible (periplasm) (GALURt2rpp)
   D-Galacturonate [periplasm] + H+ [periplasm] ⇌ D-Galacturonate [cytosol] + H+ [cytosol]
   Genes: WP_050794281.1

42. D-gluconate transport via proton symport, reversible (periplasm) (GLCNt2rpp)
   D-Gluconate [periplasm] + H+ [periplasm] ⇌ D-Gluconate [cytosol] + H+ [cytosol]
   Genes: WP_006036843.1

43. D-glucose transport in via proton symport (periplasm) (GLCt2pp)
   D-Glucose [periplasm] + H+ [periplasm] → D-Glucose [cytosol] + H+ [cytosol]
   Genes: WP_006038082.1

44. D-glucuronate transport via proton symport, reversible (periplasm) (GLCURt2rpp)
   D-Glucuronate [periplasm] + H+ [periplasm] ⇌ D-Glucuronate [cytosol] + H+ [cytosol]
   Genes: WP_050794281.1

45. Glycerol transport via channel (periplasm) (GLYCtpp)
   Glycerol [cytosol] ⇌ Glycerol [periplasm]
   Genes: none (spontaneous)

46. H2O transport via diffusion (periplasm) (H2Otpp)
   H2O [periplasm] ⇌ H2O [cytosol]
   Genes: none (spontaneous)

47. Hydrogen transport diffusion (periplasm) (H2tpp)
   H2 [periplasm] ⇌ H2 [cytosol]
   Genes: none (spontaneous)

48. Hexanoate transport via proton symport, reversible (periplasm) (HEXt2rpp)
   H+ [periplasm] + Hexanoate (n-C6:0) [periplasm] ⇌ H+ [cytosol] + Hexanoate (n-C6:0) [cytosol]

49. Isethionate transport via ABC system (periplasm) (ISETACabcpp)
   ATP [cytosol] + H2O [cytosol] + Isethionic acid [periplasm] → ADP [cytosol] + H+ [cytosol] + Isethionic acid [cytosol] + Phosphate [cytosol]
   Genes: (WP_006036467.1 and WP_006036470.1 and WP_040710986.1) or (WP_006036470.1 and WP_006037465.1 and WP_040710986.1) or (WP_006036470.1 and WP_006038866.1 and WP_040710986.1)

50. Lactose transport via proton aniport (periplasm) (LCTSt3ipp)
   Lactose [cytosol] + H+ [periplasm] → H+ [cytosol] + Lactose [periplasm]
   Genes: WP_006040552.1 or WP_083814195.1

51. Maltohexaose transport via ABC system (periplasm) (MALTHXabcpp)
   ATP [cytosol] + H2O [cytosol] + Maltohexaose [periplasm] → ADP [cytosol] + H+ [cytosol] + Maltohexaose [cytosol] + Phosphate [cytosol]

52. Methanol reversible transport via diffusion (periplasm) (MEOHtrpp)
   Methanol [periplasm] ⇌ Methanol [cytosol]
   Genes: none (spontaneous)

53. Methanesulfonate transport via ABC system (periplasm) (MSO3abcpp)
   ATP [cytosol] + H2O [cytosol] + Methanesulfonate [periplasm] → ADP [cytosol] + H+ [cytosol] + Methanesulfonate [cytosol] + Phosphate [cytosol]
   Genes: (WP_006036467.1 and WP_006036470.1 and WP_040710986.1) or (WP_006036470.1 and WP_006037465.1 and WP_040710986.1) or (WP_006036470.1 and WP_006038866.1 and WP_040710986.1)

54. Nickel transport out via antiport (periplasm) (NI2t4pp)
   Nickel [cytosol] + H+ [periplasm] + Potassium [periplasm] → H+ [cytosol] + Potassium [cytosol] + Nickel [periplasm]

55. Phosphatidate transport via ABC system (n-C12:0, periplasm) (PA120abcpp)
   ATP [cytosol] + H2O [cytosol] + 1,2-didodecanoyl-sn-glycerol 3-phosphate [cytosol] → ADP [cytosol] + H+ [cytosol] + Phosphate [cytosol] + 1,2-didodecanoyl-sn-glycerol 3-phosphate [periplasm]
   Genes: WP_006036825.1 or WP_006039917.1

56. Phosphatidate transport via ABC system (n-C14:0, periplasm) (PA140abcpp)
   ATP [cytosol] + H2O [cytosol] + 1,2-ditetradecanoyl-sn-glycerol 3-phosphate [cytosol] → ADP [cytosol] + H+ [cytosol] + Phosphate [cytosol] + 1,2-ditetradecanoyl-sn-glycerol 3-phosphate [periplasm]
   Genes: WP_006036825.1 or WP_006039917.1

57. Phosphatidate transport via ABC system (n-C14:1, periplasm) (PA141abcpp)
   ATP [cytosol] + H2O [cytosol] + 1,2-ditetradec-7-enoyl-sn-glycerol 3-phosphate [cytosol] → ADP [cytosol] + H+ [cytosol] + Phosphate [cytosol] + 1,2-ditetradec-7-enoyl-sn-glycerol 3-phosphate [periplasm]
   Genes: WP_006036825.1 or WP_006039917.1

58. Phosphatidate transport via ABC system (n-C16:0, periplasm) (PA160abcpp)
   ATP [cytosol] + H2O [cytosol] + 1,2-dihexadecanoyl-sn-glycerol 3-phosphate [cytosol] → ADP [cytosol] + H+ [cytosol] + Phosphate [cytosol] + 1,2-dihexadecanoyl-sn-glycerol 3-phosphate [periplasm]
   Genes: WP_006036825.1 or WP_006039917.1

59. Phosphatidate transport via ABC system (n-C16:1, periplasm) (PA161abcpp)
   ATP [cytosol] + H2O [cytosol] + 1,2-dihexadec-9-enoyl-sn-glycerol 3-phosphate [cytosol] → ADP [cytosol] + H+ [cytosol] + Phosphate [cytosol] + 1,2-dihexadec-9-enoyl-sn-glycerol 3-phosphate [periplasm]
   Genes: WP_006036825.1 or WP_006039917.1

60. Phosphatidate transport via ABC system (n-C18:0, periplasm) (PA180abcpp)
   ATP [cytosol] + H2O [cytosol] + 1,2-dioctadecanoyl-sn-glycerol 3-phosphate [cytosol] → ADP [cytosol] + H+ [cytosol] + Phosphate [cytosol] + 1,2-dioctadecanoyl-sn-glycerol 3-phosphate [periplasm]
   Genes: WP_006036825.1 or WP_006039917.1

61. Phosphatidate transport via ABC system (n-C18:1, periplasm) (PA181abcpp)
   ATP [cytosol] + H2O [cytosol] + 1,2-dioctadec-11-enoyl-sn-glycerol 3-phosphate [cytosol] → ADP [cytosol] + H+ [cytosol] + Phosphate [cytosol] + 1,2-dioctadec-11-enoyl-sn-glycerol 3-phosphate [periplasm]
   Genes: WP_006036825.1 or WP_006039917.1

62. Phenylacetic acid transport via sodium symport MSF (PACt3)
   Sodium [periplasm] + Phenylacetic acid [periplasm] ⇌ Sodium [cytosol] + Phenylacetic acid [cytosol]

63. Phosphatidylethanolamine transport via ABC system (n-C12:0, periplasm) (PE120abcpp)
   ATP [cytosol] + H2O [cytosol] + Phosphatidylethanolamine (didodecanoyl, n-C12:0) [cytosol] → ADP [cytosol] + H+ [cytosol] + Phosphate [cytosol] + Phosphatidylethanolamine (didodecanoyl, n-C12:0) [periplasm]
   Genes: WP_006036825.1 or WP_006039066.1 or WP_006039917.1

64. Phosphatidylethanolamine transport via ABC system (n-C14:0, periplasm) (PE140abcpp)
   ATP [cytosol] + H2O [cytosol] + Phosphatidylethanolamine (ditetradecanoyl, n-C14:0) [cytosol] → ADP [cytosol] + H+ [cytosol] + Phosphate [cytosol] + Phosphatidylethanolamine (ditetradecanoyl, n-C14:0) [periplasm]
   Genes: WP_006036825.1 or WP_006039917.1

65. Phosphatidylethanolamine transport via ABC system (n-C14:1, periplasm) (PE141abcpp)
   ATP [cytosol] + H2O [cytosol] + Phosphatidylethanolamine (ditetradec-7-enoyl, n-C14:1) [cytosol] → ADP [cytosol] + H+ [cytosol] + Phosphate [cytosol] + Phosphatidylethanolamine (ditetradec-7-enoyl, n-C14:1) [periplasm]
   Genes: WP_006036825.1 or WP_006039917.1

66. Phosphatidylethanolamine transport via ABC system (n-C16:0, periplasm) (PE160abcpp)
   ATP [cytosol] + H2O [cytosol] + Phosphatidylethanolamine (dihexadecanoyl, n-C16:0) [cytosol] → ADP [cytosol] + H+ [cytosol] + Phosphate [cytosol] + Phosphatidylethanolamine (dihexadecanoyl, n-C16:0) [periplasm]
   Genes: WP_006036825.1 or WP_006039066.1 or WP_006039917.1

67. Phosphatidylethanolamine transport via ABC system (n-C16:1, periplasm) (PE161abcpp)
   ATP [cytosol] + H2O [cytosol] + Phosphatidylethanolamine (dihexadec-9enoyl, n-C16:1) [cytosol] → ADP [cytosol] + H+ [cytosol] + Phosphate [cytosol] + Phosphatidylethanolamine (dihexadec-9enoyl, n-C16:1) [periplasm]
   Genes: WP_006036825.1 or WP_006039066.1 or WP_006039917.1

68. Phosphatidylethanolamine transport via ABC system (n-C18:0, periplasm) (PE180abcpp)
   ATP [cytosol] + H2O [cytosol] + Phosphatidylethanolamine (dioctadecanoyl, n-C18:0) [cytosol] → ADP [cytosol] + H+ [cytosol] + Phosphate [cytosol] + Phosphatidylethanolamine (dioctadecanoyl, n-C18:0) [periplasm]
   Genes: WP_006036825.1 or WP_006039066.1 or WP_006039917.1

69. Phosphatidylethanolamine transport via ABC system (n-C18:1, periplasm) (PE181abcpp)
   ATP [cytosol] + H2O [cytosol] + Phosphatidylethanolamine (dioctadec-11-enoyl, n-C18:1) [cytosol] → ADP [cytosol] + H+ [cytosol] + Phosphate [cytosol] + Phosphatidylethanolamine (dioctadec-11-enoyl, n-C18:1) [periplasm]
   Genes: WP_006036825.1 or WP_006039066.1 or WP_006039917.1

70. Phosphatidylglycerol transport via ABC system (n-C12:0, periplasm) (PG120abcpp)
   ATP [cytosol] + H2O [cytosol] + Phosphatidylglycerol (didodecanoyl, n-C12:0) [cytosol] → ADP [cytosol] + H+ [cytosol] + Phosphate [cytosol] + Phosphatidylglycerol (didodecanoyl, n-C12:0) [periplasm]
   Genes: WP_006036825.1 or WP_006039917.1

71. Phosphatidylglycerol transport via ABC system (n-C14:0, periplasm) (PG140abcpp)
   ATP [cytosol] + H2O [cytosol] + Phosphatidylglycerol (ditetradecanoyl, n-C14:0) [cytosol] → ADP [cytosol] + H+ [cytosol] + Phosphate [cytosol] + Phosphatidylglycerol (ditetradecanoyl, n-C14:0) [periplasm]
   Genes: WP_006036825.1 or WP_006039917.1

72. Phosphatidylglycerol transport via ABC system (n-C14:1, periplasm) (PG141abcpp)
   ATP [cytosol] + H2O [cytosol] + Phosphatidylglycerol (ditetradec-7-enoyl, n-C14:1) [cytosol] → ADP [cytosol] + H+ [cytosol] + Phosphate [cytosol] + Phosphatidylglycerol (ditetradec-7-enoyl, n-C14:1) [periplasm]
   Genes: WP_006036825.1 or WP_006039917.1

73. Phosphatidylglycerol transport via ABC system (n-C16:0, periplasm) (PG160abcpp)
   ATP [cytosol] + H2O [cytosol] + Phosphatidylglycerol (dihexadecanoyl, n-C16:0) [cytosol] → ADP [cytosol] + H+ [cytosol] + Phosphate [cytosol] + Phosphatidylglycerol (dihexadecanoyl, n-C16:0) [periplasm]
   Genes: WP_006036825.1 or WP_006039917.1

74. Phosphatidylglycerol transport via ABC system (n-C16:1, periplasm) (PG161abcpp)
   ATP [cytosol] + H2O [cytosol] + Phosphatidylglycerol (dihexadec-9-enoyl, n-C16:1) [cytosol] → ADP [cytosol] + H+ [cytosol] + Phosphate [cytosol] + Phosphatidylglycerol (dihexadec-9-enoyl, n-C16:1) [periplasm]
   Genes: WP_006036825.1 or WP_006039917.1

75. Phosphatidylglycerol transport via ABC system (n-C18:0, periplasm) (PG180abcpp)
   ATP [cytosol] + H2O [cytosol] + Phosphatidylglycerol (dioctadecanoyl, n-C18:0) [cytosol] → ADP [cytosol] + H+ [cytosol] + Phosphate [cytosol] + Phosphatidylglycerol (dioctadecanoyl, n-C18:0) [periplasm]
   Genes: WP_006036825.1 or WP_006039917.1

76. Phosphatidylglycerol transport via ABC system (n-C18:1, periplasm) (PG181abcpp)
   ATP [cytosol] + H2O [cytosol] + Phosphatidylglycerol (dioctadec-11-enoyl, n-C18:1) [cytosol] → ADP [cytosol] + H+ [cytosol] + Phosphate [cytosol] + Phosphatidylglycerol (dioctadec-11-enoyl, n-C18:1) [periplasm]
   Genes: WP_006036825.1 or WP_006039917.1

77. Phosphatidylglycerophosphate transport via ABC system (n-C12:0, periplasm) (PGP120abcpp)
   ATP [cytosol] + H2O [cytosol] + Phosphatidylglycerophosphate (didodecanoyl, n-C12:0) [cytosol] → ADP [cytosol] + H+ [cytosol] + Phosphate [cytosol] + Phosphatidylglycerophosphate (didodecanoyl, n-C12:0) [periplasm]
   Genes: WP_006036825.1 or WP_006039066.1 or WP_006039917.1

78. Phosphatidylglycerophosphate transport via ABC system (n-C14:0, periplasm) (PGP140abcpp)
   ATP [cytosol] + H2O [cytosol] + Phosphatidylglycerophosphate (ditetradecanoyl, n-C14:0) [cytosol] → ADP [cytosol] + H+ [cytosol] + Phosphate [cytosol] + Phosphatidylglycerophosphate (ditetradecanoyl, n-C14:0) [periplasm]
   Genes: WP_006036825.1 or WP_006039917.1

79. Phosphatidylglycerophosphate transport via ABC system (n-C14:1, periplasm) (PGP141abcpp)
   ATP [cytosol] + H2O [cytosol] + Phosphatidylglycerophosphate (ditetradec-7-enoyl, n-C14:1) [cytosol] → ADP [cytosol] + H+ [cytosol] + Phosphate [cytosol] + Phosphatidylglycerophosphate (ditetradec-7-enoyl, n-C14:1) [periplasm]
   Genes: WP_006036825.1 or WP_006039917.1

80. Phosphatidylglycerophosphate transport via ABC system (n-C16:0, periplasm) (PGP160abcpp)
   ATP [cytosol] + H2O [cytosol] + Phosphatidylglycerophosphate (dihexadecanoyl, n-C16:0) [cytosol] → ADP [cytosol] + H+ [cytosol] + Phosphate [cytosol] + Phosphatidylglycerophosphate (dihexadecanoyl, n-C16:0) [periplasm]
   Genes: WP_006036825.1 or WP_006039066.1 or WP_006039917.1

81. Phosphatidylglycerophosphate transport via ABC system (n-C16:1, periplasm) (PGP161abcpp)
   ATP [cytosol] + H2O [cytosol] + Phosphatidylglycerophosphate (dihexadec-9-enoyl, n-C16:1) [cytosol] → ADP [cytosol] + H+ [cytosol] + Phosphate [cytosol] + Phosphatidylglycerophosphate (dihexadec-9-enoyl, n-C16:1) [periplasm]
   Genes: WP_006036825.1 or WP_006039066.1 or WP_006039917.1

82. Phosphatidylglycerophosphate transport via ABC system (n-C18:0, periplasm) (PGP180abcpp)
   ATP [cytosol] + H2O [cytosol] + Phosphatidylglycerophosphate (dioctadecanoyl, n-C18:0) [cytosol] → ADP [cytosol] + H+ [cytosol] + Phosphate [cytosol] + Phosphatidylglycerophosphate (dioctadecanoyl, n-C18:0) [periplasm]
   Genes: WP_006036825.1 or WP_006039066.1 or WP_006039917.1

83. Phosphatidylglycerophosphate transport via ABC system (n-C18:1, periplasm) (PGP181abcpp)
   ATP [cytosol] + H2O [cytosol] + Phosphatidylglycerophosphate (dioctadec-11-enoyl, n-C18:1) [cytosol] → ADP [cytosol] + H+ [cytosol] + Phosphate [cytosol] + Phosphatidylglycerophosphate (dioctadec-11-enoyl, n-C18:1) [periplasm]
   Genes: WP_006036825.1 or WP_006039066.1 or WP_006039917.1

84. Protoheme transport via ABC system (periplasm) (PHEMEabcpp), EC 3.6.3.41
   ATP [cytosol] + H2O [cytosol] + Protoheme [cytosol] → ADP [cytosol] + H+ [cytosol] + Phosphate [cytosol] + Protoheme [periplasm]
   Genes: WP_006039852.1 and WP_006039853.1 and WP_006039859.1

85. Na+/Propionate symporter (periplasm) (PPAt4pp)
   Sodium [periplasm] + Propionate (n-C3:0) [periplasm] → Sodium [cytosol] + Propionate (n-C3:0) [cytosol]

86. Putrescine transport via ABC system (periplasm) (PTRCabcpp), EC 3.6.3.31
   ATP [cytosol] + H2O [cytosol] + Putrescine [periplasm] → ADP [cytosol] + H+ [cytosol] + Phosphate [cytosol] + Putrescine [cytosol]
   Genes: WP_006037948.1

87. Putrescine transport in via proton symport (PTRCt2pp)
   H+ [periplasm] + Putrescine [periplasm] → H+ [cytosol] + Putrescine [cytosol]
   Genes: WP_006040105.1

88. D-ribose transport via ABC system (periplasm) (RIBabcpp), EC 3.6.3.17
   ATP [cytosol] + H2O [cytosol] + D-Ribose [periplasm] → ADP [cytosol] + H+ [cytosol] + Phosphate [cytosol] + D-Ribose [cytosol]
   Genes: WP_006039270.1

89. Salicin transport via PEPPyr  periplasm (SALCptspp)
   Phosphoenolpyruvate [cytosol] + Salicin [periplasm] → Pyruvate [cytosol] + Salicin 6-phosphate [cytosol]

90. Sulfite transport via ABC system (periplasm) (SO3abcpp)
   ATP [cytosol] + H2O [cytosol] + Sulfite [periplasm] → ADP [cytosol] + H+ [cytosol] + Phosphate [cytosol] + Sulfite [cytosol]
   Genes: WP_006037350.1 and WP_006038934.1 and WP_006038935.1 and WP_006038936.1

91. Sulfoacetate transport via ABC system (periplasm) (SULFACabcpp)
   ATP [cytosol] + H2O [cytosol] + Sulfoacetate [periplasm] → ADP [cytosol] + H+ [cytosol] + Phosphate [cytosol] + Sulfoacetate [cytosol]
   Genes: (WP_006036470.1 and WP_006037465.1 and WP_040710986.1) or (WP_006036470.1 and WP_006038866.1 and WP_040710986.1)

92. Taurine transport via ABC system (periplasm) (TAURabcpp), EC 3.6.3.36
   ATP [cytosol] + H2O [cytosol] + Taurine [periplasm] → ADP [cytosol] + H+ [cytosol] + Phosphate [cytosol] + Taurine [cytosol]
   Genes: WP_006036467.1 and WP_006036470.1 and WP_040710986.1

93. Uracil transport in via proton symport (periplasm) (URAt2pp)
   H+ [periplasm] + Uracil [periplasm] → H+ [cytosol] + Uracil [cytosol]
   Genes: WP_006037160.1

94. D-xylose transport via ABC system (periplasm) (XYLabcpp)
   ATP [cytosol] + H2O [cytosol] + D-Xylose [periplasm] → ADP [cytosol] + H+ [cytosol] + Phosphate [cytosol] + D-Xylose [cytosol]
   Genes: WP_006036129.1 and WP_006036130.1 and WP_006036131.1

95. D-xylose transport in via proton symport (periplasm) (XYLt2pp)
   H+ [periplasm] + D-Xylose [periplasm] → H+ [cytosol] + D-Xylose [cytosol]
   Genes: WP_006038547.1

96. L-xylulose transport in via proton symport (periplasm) (XYLUt2pp)
   H+ [periplasm] + L-Xylulose [periplasm] → H+ [cytosol] + L-Xylulose [cytosol]

97. L-arabinose transport via proton symport (periplasm) (ARBt2rpp)
   L-Arabinose [periplasm] + H+ [periplasm] ⇌ L-Arabinose [cytosol] + H+ [cytosol]
   Genes: WP_050794281.1

98. L-arabinose transport via proton antiport (periplasm) (ARBt3ipp)
   L-Arabinose [cytosol] + H+ [periplasm] → H+ [cytosol] + L-Arabinose [periplasm]
   Genes: WP_006040552.1

99. D-arabinose transport via proton symport (periplasm) (DARBt2rpp)
   H+ [periplasm] + D Arabinose [periplasm] → H+ [cytosol] + D Arabinose [cytosol]
   Genes: WP_050794281.1

100. D-arabinose transport via proton antiport (periplasm) (DARBt3ipp)
   H+ [periplasm] + D Arabinose [cytosol] → H+ [cytosol] + D Arabinose [periplasm]
   Genes: WP_006039759.1 or WP_006040552.1

101. Glutathione export via ABC system (cytoplasm to periplasm) (GTHRDabc2pp)
   ATP [cytosol] + Reduced glutathione [cytosol] + H2O [cytosol] → ADP [cytosol] + H+ [cytosol] + Phosphate [cytosol] + Reduced glutathione [periplasm]
   Genes: WP_006040758.1

102. Reduced glutathione via ABC system (periplasm) (GTHRDabcpp)
   ATP [cytosol] + H2O [cytosol] + Reduced glutathione [periplasm] → ADP [cytosol] + Reduced glutathione [cytosol] + H+ [cytosol] + Phosphate [cytosol]

103. Melibiose transport in via symport (periplasm) (MELIBt2pp)
   H+ [periplasm] + Melibiose [periplasm] → H+ [cytosol] + Melibiose [cytosol]

104. Melibiose transport in via antiport (periplasm) (MELIBt3ipp)
   Melibiose [cytosol] + H+ [periplasm] → H+ [cytosol] + Melibiose [periplasm]
   Genes: WP_006040552.1

Genes: WP_006037809.1, WP_006037980.1, WP_006036111.1, WP_006036431.1, WP_006039595.1, WP_006036432.1, WP_006038667.1, WP_050794281.1, WP_006040552.1, WP_006036470.1, WP_006037465.1, WP_040710986.1, WP_006038866.1, WP_006037350.1, WP_006038934.1, WP_006038935.1, WP_006038936.1, WP_006039759.1, WP_006036467.1, WP_006038082.1, WP_006036843.1, WP_006040758.1, WP_083814195.1, WP_006036825.1, WP_006039917.1, WP_006039066.1, WP_006039852.1, WP_006039853.1, WP_006039859.1, WP_006037948.1, WP_006040105.1, WP_006039270.1, WP_006037160.1, WP_006036129.1, WP_006036130.1, WP_006036131.1, WP_006038547.1